alpha-Linolenic acid metabolism - Leucobacter coleopterorum
KEGG pathway leb00592
Organism: Leucobacter coleopterorum (Prokaryotes > Bacteria > Actinomycetota > Leucobacter)
The steps and any description are KEGG's general ones. This genome's genes are matched to them by orthology.
Only part of this genome's gene assignments is listed here.
Class: Metabolism > Lipid metabolism

Reactions
- OPC8-CoA => trans-2-Enoyl-OPC8-CoA. OPC8-CoA + FAD <=> trans-2-Enoyl-OPC8-CoA + FADH2 (R07888, EC 1.3.3.6). Catalysed by acyl-CoA oxidase: G7066_12555.
- 3-Oxo-OPC8-CoA => OPC6-CoA. OPC6-CoA + Acetyl-CoA <=> CoA + 3-Oxo-OPC8-CoA (R07891, EC 2.3.1.16). Catalysed by acetyl-CoA acyltransferase: G7066_07305.
- OPC6-CoA => trans-2-Enoyl-OPC6-CoA. OPC6-CoA + FAD <=> trans-2-Enoyl-OPC6-CoA + FADH2 (R07892, EC 1.3.3.6). Catalysed by acyl-CoA oxidase: G7066_12555.
- 3-Oxo-OPC6-CoA => OPC4-CoA. OPC4-CoA + Acetyl-CoA <=> CoA + 3-Oxo-OPC6-CoA (R07895, EC 2.3.1.16). Catalysed by acetyl-CoA acyltransferase: G7066_07305.
- OPC4-CoA => trans-2-Enoyl-OPC4-CoA. OPC4-CoA + FAD <=> trans-2-Enoyl-OPC4-CoA + FADH2 (R07896, EC 1.3.3.6). Catalysed by acyl-CoA oxidase: G7066_12555.
- 3-Oxo-OPC4-CoA => (+)-7-Isojasmonic acid CoA. (+)-7-Isojasmonic acid CoA + Acetyl-CoA <=> CoA + 3-Oxo-OPC4-CoA (R07899, EC 2.3.1.16). Catalysed by acetyl-CoA acyltransferase: G7066_07305.
